EMBL GEMs Gryllotalpicola ginsengisoli DSM 22003: Galactose metabolism
Organism: Gryllotalpicola ginsengisoli DSM 22003
3 reactions and 1 gene.
The model file names no subsystems; reactions are grouped by the subsystem or pathway that their identifiers have in BiGG, VMH, KEGG or MetaCyc, so a group may be only a fragment of its pathway.

- H2O + Raffinose -> D-Galactose + Sucrose in the cytosol. Raffinose galactohydrolase (EC 3.2.1.22), encoded by WP_022882571.1.
- H2O + Tryptophanyl-beta-D-glucuronide -> D-Glucuronate + H+ + L-Tryptophan in the cytosol. Beta-glucuronidase (tryptophanyl), no gene assigned.
- L-Tryptophan + UDP-D-glucuronate <-> UDP + Tryptophanyl-beta-D-glucuronide in the cytosol. Glucuronosyltransferase (tryptophanyl), no gene assigned.